Pathway: Valine, leucine and isoleucine biosynthesis - Octadecabacter sp. SW4
KEGG pathway oct00290
Organism: Octadecabacter sp. SW4 (Prokaryotes > Bacteria > Alphaproteobacteria > Octadecabacter)
Genes are placed on KEGG's reference pathway by orthology. The organism may not use every step.
Class: Metabolism > Amino acid metabolism

## Valine/isoleucine biosynthesis, pyruvate => valine / 2-oxobutanoate => isoleucine (module M00019, complete in this genome)
1. Pyruvate => (S)-2-Acetolactate. (S)-2-Acetolactate + CO2 <=> 2 Pyruvate (R00226, EC 2.2.1.6). Catalysed by acetolactate synthase I/II/III large subunit: FTO60_00830, FTO60_09135; acetolactate synthase I/III small subunit: ilvN (FTO60_09145).
2. (S)-2-Acetolactate <=> 3-Hydroxy-3-methyl-2-oxobutanoic acid (R05071, EC 1.1.1.86). Catalysed by ketol-acid reductoisomerase: ilvC (FTO60_10760).
3. 3-Hydroxy-3-methyl-2-oxobutanoic acid <=> (R)-2,3-Dihydroxy-3-methylbutanoate. (R)-2,3-Dihydroxy-3-methylbutanoate + NADP+ <=> 3-Hydroxy-3-methyl-2-oxobutanoic acid + NADPH + H+ (R04440, EC 1.1.1.86). Catalysed by ketol-acid reductoisomerase: ilvC.
- Alternative to steps 2-3: (S)-2-Acetolactate => (R)-2,3-Dihydroxy-3-methylbutanoate. (R)-2,3-Dihydroxy-3-methylbutanoate + NADP+ <=> (S)-2-Acetolactate + NADPH + H+ (R04439, EC 1.1.1.86). Catalysed by ketol-acid reductoisomerase: ilvC.
4. (R)-2,3-Dihydroxy-3-methylbutanoate => 3-Methyl-2-oxobutanoic acid. (R)-2,3-Dihydroxy-3-methylbutanoate <=> 3-Methyl-2-oxobutanoic acid + H2O (R04441, EC 4.2.1.9). Catalysed by dihydroxy-acid dehydratase: ilvD (FTO60_00620).
5. 3-Methyl-2-oxobutanoic acid => L-Valine. L-Valine + 2-Oxoglutarate <=> 3-Methyl-2-oxobutanoic acid + L-Glutamate (R01214, EC 2.6.1.42). Catalysed by branched-chain amino acid aminotransferase: FTO60_13600, FTO60_15655, FTO60_15990.
6. New starting compound: 2-Oxobutanoate => (S)-2-Aceto-2-hydroxybutanoate. Pyruvate + 2-Oxobutanoate <=> (S)-2-Aceto-2-hydroxybutanoate + CO2 (R08648, EC 2.2.1.6). Catalysed by acetolactate synthase I/II/III large subunit: FTO60_00830, FTO60_09135; acetolactate synthase I/III small subunit: ilvN.
7. (S)-2-Aceto-2-hydroxybutanoate <=> (R)-3-Hydroxy-3-methyl-2-oxopentanoate (R05069, EC 1.1.1.86). Catalysed by ketol-acid reductoisomerase: ilvC.
8. (R)-3-Hydroxy-3-methyl-2-oxopentanoate <=> (R)-2,3-Dihydroxy-3-methylpentanoate. (R)-2,3-Dihydroxy-3-methylpentanoate + NADP+ <=> (R)-3-Hydroxy-3-methyl-2-oxopentanoate + NADPH + H+ (R05068, EC 1.1.1.86). Catalysed by ketol-acid reductoisomerase: ilvC.
9. (R)-2,3-Dihydroxy-3-methylpentanoate => (S)-3-Methyl-2-oxopentanoic acid. (R)-2,3-Dihydroxy-3-methylpentanoate <=> (S)-3-Methyl-2-oxopentanoic acid + H2O (R05070, EC 4.2.1.9). Catalysed by dihydroxy-acid dehydratase: ilvD.
10. (S)-3-Methyl-2-oxopentanoic acid => L-Isoleucine. L-Isoleucine + 2-Oxoglutarate <=> (S)-3-Methyl-2-oxopentanoic acid + L-Glutamate (R02199, EC 2.6.1.42). Catalysed by branched-chain amino acid aminotransferase: FTO60_13600, FTO60_15655, FTO60_15990.

## Leucine biosynthesis, 2-oxoisovalerate => 2-oxoisocaproate (module M00432, complete in this genome)
1. 3-Methyl-2-oxobutanoic acid + Acetyl-CoA => alpha-Isopropylmalate. alpha-Isopropylmalate + CoA <=> Acetyl-CoA + 3-Methyl-2-oxobutanoic acid + H2O (R01213, EC 2.3.3.13). Catalysed by 2-isopropylmalate synthase: FTO60_03300, FTO60_08150.
2. alpha-Isopropylmalate <=> (2R,3S)-3-Isopropylmalate. alpha-Isopropylmalate <=> 2-Isopropylmaleate + H2O (R03968, EC 4.2.1.33). Catalysed by 3-isopropylmalate/(R)-2-methylmalate dehydratase large subunit: leuC (FTO60_00370); 3-isopropylmalate/(R)-2-methylmalate dehydratase small subunit: leuD (FTO60_00375). Then: (2R,3S)-3-Isopropylmalate <=> 2-Isopropylmaleate + H2O (R04001, EC 4.2.1.33). Catalysed by 3-isopropylmalate/(R)-2-methylmalate dehydratase large subunit: leuC; 3-isopropylmalate/(R)-2-methylmalate dehydratase small subunit: leuD.
3. (2R,3S)-3-Isopropylmalate => 4-Methyl-2-oxopentanoate. (2R,3S)-3-Isopropylmalate + NAD+ <=> (2S)-2-Isopropyl-3-oxosuccinate + NADH + H+ (R04426, EC 1.1.1.85). Catalysed by 3-isopropylmalate dehydrogenase: leuB (FTO60_00400). Then: 4-Methyl-2-oxopentanoate + CO2 <=> (2S)-2-Isopropyl-3-oxosuccinate (R01652). Non-enzymatic.

## Isoleucine biosynthesis, pyruvate => 2-oxobutanoate (module M00535, partly present)
1. Pyruvate => (R)-2-Methylmalate. Reaction R07399. No gene is listed for this step.
2. (R)-2-Methylmalate => 2-Methylmaleate. (R)-2-Methylmalate <=> 2-Methylmaleate + H2O (R03896, EC 4.2.1.35). Catalysed by 3-isopropylmalate/(R)-2-methylmalate dehydratase large subunit: leuC; 3-isopropylmalate/(R)-2-methylmalate dehydratase small subunit: leuD.
3. 2-Methylmaleate => D-erythro-3-Methylmalate. 2-Methylmaleate + H2O <=> D-erythro-3-Methylmalate (R03898, EC 4.2.1.35). Catalysed by 3-isopropylmalate/(R)-2-methylmalate dehydratase large subunit: leuC; 3-isopropylmalate/(R)-2-methylmalate dehydratase small subunit: leuD.
4. D-erythro-3-Methylmalate => 2-Oxobutanoate. 2-Oxobutanoate + CO2 + NADH + H+ <=> D-erythro-3-Methylmalate + NAD+ (R00994, EC 1.1.1.85). Catalysed by 3-isopropylmalate dehydrogenase: leuB.

## Further reactions
- L-Threonine => 2-Oxobutanoate. L-Threonine <=> 2-Oxobutanoate + Ammonia (R00996, EC 4.3.1.19). Catalysed by threonine dehydratase: FTO60_03615.
- L-Leucine <=> 4-Methyl-2-oxopentanoate. L-Leucine + 2-Oxoglutarate <=> 4-Methyl-2-oxopentanoate + L-Glutamate (R01090, EC 2.6.1.42). Catalysed by branched-chain amino acid aminotransferase: FTO60_13600, FTO60_15655, FTO60_15990.

## Compounds on the reference map, across all species
Pyruvate; Acetyl-CoA; 2-Oxobutanoate; L-Leucine; 3-Methyl-2-oxobutanoic acid; L-Valine; L-Threonine; 4-Methyl-2-oxopentanoate; L-Isoleucine; (S)-3-Methyl-2-oxopentanoic acid; 2-Methylmaleate; alpha-Isopropylmalate; (R)-2-Methylmalate; 2-Isopropylmaleate; 3-Hydroxy-3-methyl-2-oxobutanoic acid; (2S)-2-Isopropyl-3-oxosuccinate; (R)-2,3-Dihydroxy-3-methylbutanoate; (2R,3S)-3-Isopropylmalate; (S)-2-Aceto-2-hydroxybutanoate; (R)-2,3-Dihydroxy-3-methylpentanoate; (S)-2-Acetolactate; D-erythro-3-Methylmalate; (R)-3-Hydroxy-3-methyl-2-oxopentanoate

## Modules complete in this genome
- Valine/isoleucine biosynthesis, pyruvate => valine / 2-oxobutanoate => isoleucine (M00019)
- Isoleucine biosynthesis, threonine => 2-oxobutanoate => isoleucine (M00570)
- Leucine biosynthesis, 2-oxoisovalerate => 2-oxoisocaproate (M00432)

## Related pathways
- Glycine, serine and threonine metabolism; Valine, leucine and isoleucine degradation; Pyruvate metabolism
